L-homocysteine biosynthesis in Mucilaginibacter robiniae

Class: Amino-acid biosynthesis. Proteins placed by automatic annotation (unreviewed entries).

Sub-pathway: L-homocysteine from S-adenosyl-L-homocysteine
Step 1 of 1: adenosylhomocysteinase (EC 3.13.2.1). Genes: ahcY (HH214_05240, A0A7L5DYX5)
  S-adenosyl-L-homocysteine + H2O = L-homocysteine + adenosine [RHEA:21708]
